MapMan bin: Chromatin organisation > post-translational histone modification > PRC1 bifunctional histone ubiquitination and methylation reader complex > core components > modification writer component RING1
Species: Coffea canephora
Database: MapMan bin assignment (PLAZA 5.0)
Identifier: 12.3.6.1.2
Parent bin: Chromatin organisation > post-translational histone modification > PRC1 bifunctional histone ubiquitination and methylation reader complex > core components

Genes assigned to this bin (3):
- Cc02_g13640
- Cc03_g12080
- Cc05_g07510
